Peptide metabolism in Lachnospira pectinoschiza ERR1022352
Subsystem of AGORA2 Lachnospira pectinoschiza ERR1022352, a genome-scale metabolic model of Lachnospira pectinoschiza ERR1022352, version 2.01. It holds 18 reactions and 3 genes.
Reactions are grouped by the subsystem they have in other AGORA2 strains.

1. Hydrolysis of L-alanyl-L-aspartate, EC 3.4.11.23
   L-alanyl-L-aspartate + H2O <-> L-alanine + L-aspartate  (cytoplasm)
   Genes: ERR1022352.contigs.RAST.CDS.2086 or ERR1022352.contigs.RAST.CDS.979 or ERR1022352.contigs.RAST.CDS.645

2. Hydrolysis of L-alanyl-L-glutamine, EC 3.4.11.23
   L-alanyl-L-glutamine + H2O <-> L-alanine + L-glutamine  (cytoplasm)
   Genes: ERR1022352.contigs.RAST.CDS.979 or ERR1022352.contigs.RAST.CDS.2086 or ERR1022352.contigs.RAST.CDS.645

3. Hydrolysis of L-alanyl-L-glutamate, EC 3.4.11.23
   L-alanyl-L-glutamate + H2O <-> L-alanine + L-glutamate  (cytoplasm)
   Genes: ERR1022352.contigs.RAST.CDS.979 or ERR1022352.contigs.RAST.CDS.2086 or ERR1022352.contigs.RAST.CDS.645

4. Hydrolysis of L-alanylglycine, EC 3.4.11.23
   L-alanylglycine + H2O <-> L-alanine + Glycine  (cytoplasm)
   Genes: ERR1022352.contigs.RAST.CDS.979 or ERR1022352.contigs.RAST.CDS.2086 or ERR1022352.contigs.RAST.CDS.645

5. Hydrolysis of L-alanyl-L-histidine, EC 3.4.11.23
   L-alanyl-L-histidine + H2O <-> L-alanine + L-histidine  (cytoplasm)
   Genes: ERR1022352.contigs.RAST.CDS.979 or ERR1022352.contigs.RAST.CDS.2086 or ERR1022352.contigs.RAST.CDS.645

6. Hydrolysis of L-alanyl-L-leucine, EC 3.4.11.23
   L-alanyl-L-leucine + H2O <-> L-alanine + L-leucine  (cytoplasm)
   Genes: ERR1022352.contigs.RAST.CDS.2086 or ERR1022352.contigs.RAST.CDS.979 or ERR1022352.contigs.RAST.CDS.645

7. Hydrolysis of L-alanyl-L-threonine, EC 3.4.11.23
   L-alanyl-L-threonine + H2O <-> L-alanine + L-threonine  (cytoplasm)
   Genes: ERR1022352.contigs.RAST.CDS.2086 or ERR1022352.contigs.RAST.CDS.979 or ERR1022352.contigs.RAST.CDS.645

8. Hydrolysis of L-methionyl-L-alanine, EC 3.4.11.23
   H2O + L-methionyl-L-alanine <-> L-alanine + L-methionine  (cytoplasm)
   Genes: ERR1022352.contigs.RAST.CDS.2086 or ERR1022352.contigs.RAST.CDS.979 or ERR1022352.contigs.RAST.CDS.645

9. Hydrolysis of Glycyl-L-methionine, EC 3.4.11.23
   Glycyl-L-methionine + H2O <-> Glycine + L-methionine  (cytoplasm)
   Genes: ERR1022352.contigs.RAST.CDS.2086 or ERR1022352.contigs.RAST.CDS.979 or ERR1022352.contigs.RAST.CDS.645

10. Hydrolysis of Glycyl-L-asparagine, EC 3.4.11.23
   Glycyl-L-asparagine + H2O <-> L-asparagine + Glycine  (cytoplasm)
   Genes: ERR1022352.contigs.RAST.CDS.979 or ERR1022352.contigs.RAST.CDS.2086 or ERR1022352.contigs.RAST.CDS.645

11. Hydrolysis of Glycyl-L-aspartate, EC 3.4.11.23
   Glycyl-L-aspartate + H2O <-> L-aspartate + Glycine  (cytoplasm)
   Genes: ERR1022352.contigs.RAST.CDS.2086 or ERR1022352.contigs.RAST.CDS.979 or ERR1022352.contigs.RAST.CDS.645

12. Hydrolysis of Glycyl-L-glutamine, EC 3.4.11.23
   Glycyl-L-glutamine + H2O <-> L-glutamine + Glycine  (cytoplasm)
   Genes: ERR1022352.contigs.RAST.CDS.979 or ERR1022352.contigs.RAST.CDS.2086 or ERR1022352.contigs.RAST.CDS.645

13. Hydrolysis of Glycyl-L-glutamate, EC 3.4.11.23
   Glycyl-L-glutamate + H2O <-> L-glutamate + Glycine  (cytoplasm)
   Genes: ERR1022352.contigs.RAST.CDS.2086 or ERR1022352.contigs.RAST.CDS.979 or ERR1022352.contigs.RAST.CDS.645

14. Hydrolysis of Glycylleucine, EC 3.4.11.2
   Glycylleucine + H2O <-> Glycine + L-leucine  (cytoplasm)
   Genes: ERR1022352.contigs.RAST.CDS.2086 or ERR1022352.contigs.RAST.CDS.979 or ERR1022352.contigs.RAST.CDS.645

15. Hydrolysis of Glycylphenylalanine, EC 3.4.11.2
   Glycylphenylalanine + H2O <-> Glycine + L-phenylalanine  (cytoplasm)
   Genes: ERR1022352.contigs.RAST.CDS.2086 or ERR1022352.contigs.RAST.CDS.979 or ERR1022352.contigs.RAST.CDS.645

16. Hydrolysis of Prolylglycine, EC 3.4.13.18
   Glycylproline + H2O <-> Glycine + L-proline  (cytoplasm)
   Genes: ERR1022352.contigs.RAST.CDS.2086 or ERR1022352.contigs.RAST.CDS.979 or ERR1022352.contigs.RAST.CDS.645

17. Hydrolysis of Glycyl-L-tyrosine, EC 3.4.11.23
   Glycyl-L-tyrosine + H2O <-> Glycine + L-tyrosine  (cytoplasm)
   Genes: ERR1022352.contigs.RAST.CDS.2086 or ERR1022352.contigs.RAST.CDS.979 or ERR1022352.contigs.RAST.CDS.645

18. Gly-Cys aminopeptidase
   Gly-Cys + H2O -> L-cysteine + Glycine  (cytoplasm)
   Genes: ERR1022352.contigs.RAST.CDS.979 or ERR1022352.contigs.RAST.CDS.2086 or ERR1022352.contigs.RAST.CDS.645